# Biosynthesis of unsaturated fatty acids - Citricoccus sp. SGAir0253
KEGG pathway cig01040
Organism: Citricoccus sp. SGAir0253 (Prokaryotes > Bacteria > Actinomycetota > Citricoccus)
The steps and any description are KEGG's general ones. This genome's genes are matched to them by orthology.
Class: Metabolism > Lipid metabolism

## Reactions
Links Stearoyl-CoA and Oleoyl-CoA. Stearoyl-CoA + NADPH + H+ + Oxygen <=> Oleoyl-CoA + NADP+ + 2 H2O (R12048, EC 1.14.19.-). Catalysed by stearoyl-CoA 9-desaturase NADPH oxidoreductase: E7744_04685.
